MapMan bin: RNA biosynthesis > organelle machinery > RNA polymerase activities > plastid-encoded RNA polymerase (PEP) complex > regulatory co-factor components > component PRIN2
Species: Vaccinium macrocarpon
Database: MapMan bin assignment (PLAZA 5.0)
Identifier: 15.6.1.2.3.9
Parent bin: RNA biosynthesis > organelle machinery > RNA polymerase activities > plastid-encoded RNA polymerase (PEP) complex > regulatory co-factor components

Genes assigned to this bin (2):
- vmacro16279
- vmacro16296
